Molybdopterin biosynthesis in Phytopseudomonas punonensis

Class: Cofactor biosynthesis. Proteins placed by automatic annotation (unreviewed entries).

Member: molybdopterin synthase (EC 2.8.1.12). Genes: SAMN05216288_3934 (A0A1M7K330)
  2 [molybdopterin-synthase sulfur-carrier protein]-C-terminal-Gly-aminoethanethioate + cyclic pyranopterin phosphate + H2O = molybdopterin + 2 [molybdopterin-synthase sulfur-carrier protein]-C-terminal Gly-Gly + 2 H(+) [RHEA:26333]
Member: molybdopterin molybdotransferase (EC 2.10.1.1). Genes: SAMN05216288_2408 (A0A1M7DBD9)
  adenylyl-molybdopterin + molybdate = Mo-molybdopterin + AMP + H(+) [RHEA:35047]
Member: GTP 3',8-cyclase (EC 4.1.99.22). Genes: moaA (SAMN05216288_0640, A0A1M7P4P9)
  GTP + AH2 + S-adenosyl-L-methionine = (8S)-3',8-cyclo-7,8-dihydroguanosine 5'-triphosphate + 5'-deoxyadenosine + L-methionine + A + H(+) [RHEA:49576]
Member: cyclic pyranopterin monophosphate synthase (EC 4.6.1.17). Genes: moaC (SAMN05216288_3932, A0A1M7K491)
  (8S)-3',8-cyclo-7,8-dihydroguanosine 5'-triphosphate = cyclic pyranopterin phosphate + diphosphate [RHEA:49580]
Other members. Genes: SAMN05216288_2407 (A0A1M7DBH3)
